A KEGG organism pathway
Organism: Bacillus shivajii (Prokaryotes > Bacteria > Bacilli > Bacillus)
Genes are placed on KEGG's reference pathway by orthology. The organism may not use every step.
Only part of this genome's gene assignments is listed here.

[Reactions]
- di-trans,poly-cis-Undecaprenyl diphosphate => di-trans,poly-cis-Undecaprenyl phosphate. di-trans,poly-cis-Undecaprenyl diphosphate + H2O <=> di-trans,poly-cis-Undecaprenyl phosphate + Orthophosphate (R05627, EC 3.6.1.27). Catalysed by undecaprenyl-diphosphatase: LGQ02_08025.
- UDP-N-acetyl-D-glucosamine + di-trans,poly-cis-Undecaprenyl phosphate => N-Acetyl-alpha-D-glucosaminyl-diphospho-ditrans,octacis-undecaprenol. UDP-N-acetyl-D-glucosamine + di-trans,poly-cis-Undecaprenyl phosphate <=> N-Acetyl-alpha-D-glucosaminyl-diphospho-ditrans,octacis-undecaprenol + UMP (R12859, EC 2.7.8.33). Catalysed by UDP-GlcNAc:undecaprenyl-phosphate/decaprenyl-phosphate GlcNAc-1-phosphate transferase: LGQ02_11175, LGQ02_18295.
- N-Acetyl-alpha-D-glucosaminyl-diphospho-ditrans,octacis-undecaprenol + UDP-N-acetyl-D-mannosamine => N-Acetyl-beta-D-mannosaminyl-(1->4)-N-acetyl-alpha-D-glucosaminyl-diphospho-ditrans,octacis-undecaprenol. UDP-N-acetyl-D-mannosamine + N-Acetyl-alpha-D-glucosaminyl-diphospho-ditrans,octacis-undecaprenol <=> N-Acetyl-beta-D-mannosaminyl-(1->4)-N-acetyl-alpha-D-glucosaminyl-diphospho-ditrans,octacis-undecaprenol + UDP (R06129, EC 2.4.1.187). Catalysed by N-acetylglucosaminyldiphosphoundecaprenol N-acetyl-beta-D-mannosaminyltransferase: LGQ02_18300.
- N-Acetyl-beta-D-mannosaminyl-(1->4)-N-acetyl-alpha-D-glucosaminyl-diphospho-ditrans,octacis-undecaprenol + CDP-glycerol => 4-O-[(2R)-1-Glycerophospho]-N-acetyl-beta-D-mannosaminyl-(1->4)-N-acetyl-alpha-D-glucosaminyl-diphospho-ditrans,octacis-undecaprenol. CDP-glycerol + N-Acetyl-beta-D-mannosaminyl-(1->4)-N-acetyl-alpha-D-glucosaminyl-diphospho-ditrans,octacis-undecaprenol <=> CMP + 4-O-[(2R)-1-Glycerophospho]-N-acetyl-beta-D-mannosaminyl-(1->4)-N-acetyl-alpha-D-glucosaminyl-diphospho-ditrans,octacis-undecaprenol (R12860, EC 2.7.8.44). Catalysed by teichoic acid glycerol-phosphate primase: LGQ02_18320.
- CDP-glycerol + 4-O-[(2R)-1-Glycerophospho]-N-acetyl-beta-D-mannosaminyl-(1->4)-N-acetyl-alpha-D-glucosaminyl-diphospho-ditrans,octacis-undecaprenol => PolyGroP-WTA. n CDP-glycerol + 4-O-[(2R)-1-Glycerophospho]-N-acetyl-beta-D-mannosaminyl-(1->4)-N-acetyl-alpha-D-glucosaminyl-diphospho-ditrans,octacis-undecaprenol <=> n CMP + PolyGroP-WTA (R12861, EC 2.7.8.12). Catalysed by CDP-glycerol glycerophosphotransferase: LGQ02_18315, LGQ02_18340.
- UDP-N-acetyl-alpha-D-glucosamine => UDP-2-acetamido-4-dehydro-2,6-dideoxyglucose. UDP-N-acetyl-alpha-D-glucosamine <=> UDP-2-acetamido-4-dehydro-2,6-dideoxyglucose + H2O (R10266, EC 4.2.1.135). Catalysed by UDP-N-acetylglucosamine 4,6-dehydratase: LGQ02_19595.
- UDP-D-glucose + 1,2-Diacyl-sn-glycerol => beta-Glc-DAG. UDP-D-glucose + 1,2-Diacyl-sn-glycerol <=> UDP + beta-Glc-DAG (R12898, EC 2.4.1.315). Catalysed by processive 1,2-diacylglycerol beta-glucosyltransferase: LGQ02_14110.
- UDP-D-glucose + beta-Glc-DAG => Glc2-DAG. UDP-D-glucose + beta-Glc-DAG <=> UDP + Glc2-DAG (R12899, EC 2.4.1.315). Catalysed by processive 1,2-diacylglycerol beta-glucosyltransferase: LGQ02_14110.
- Phosphatidylglycerol + Glc2-DAG => GroP-Glc2DAG. Phosphatidylglycerol + Glc2-DAG <=> 1,2-Diacyl-sn-glycerol + GroP-Glc2DAG (R12900, EC 2.7.8.20). Catalysed by lipoteichoic acid synthase: LGQ02_01870, LGQ02_20375.
- Phosphatidylglycerol + GroP-Glc2DAG => Polyglycerolphosphate lipoteichoic acid. n Phosphatidylglycerol + GroP-Glc2DAG <=> n 1,2-Diacyl-sn-glycerol + Polyglycerolphosphate lipoteichoic acid (R12901). Catalysed by lipoteichoic acid synthase: LGQ02_01870, LGQ02_20375.
- Phosphatidylglycerol + GroP-Gal-Glc-DAG => Polyglycerolphosphate lipoteichoic acid. n Phosphatidylglycerol + GroP-Gal-Glc-DAG <=> n 1,2-Diacyl-sn-glycerol + Polyglycerolphosphate lipoteichoic acid (R12813). Catalysed by lipoteichoic acid synthase: LGQ02_01870, LGQ02_20375.

[Other genes on the map]
- LGQ02_18280: LCP family protein [K01005; EC 2.7.8.-]

This pathway is Teichoic acid biosynthesis - Bacillus shivajii.
KEGG pathway bshi00552
Class: Metabolism > Glycan biosynthesis and metabolism
